One subsystem of Path2Models BMID000000141901, a genome-scale metabolic model of Cupriavidus pinatubonensis (strain JMP134 / LMG 1197): 14 reactions and 15 genes.
The model assigns no subsystems; reactions are grouped by the KEGG pathway of their KEGG reaction, so a group may be only a fragment of its pathway. Arrows are two-way because the pipeline did not curate directions.

- H2O + NADP(+) + 2,5-dihydroxybenzoate ⇌ H(+) + salicylate + dioxygen + NADPH in the intracellular. salicylate,NADPH:oxygen oxidoreductase (5-hydroxylating) (EC 1.14.13.-), encoded by Reut_A3036.
- 2 H(+) + NADH(2-) + salicylate + dioxygen ⇌ CO(2) + catechol + H2O + NAD(+) in the intracellular. salicylate,NADH:oxygen oxidoreductase (1-hydroxylating, decarboxylating) (EC 1.14.13.1), encoded by Reut_B3601 or Reut_B5805 or Reut_B5861 or MetaCyc_GIW3_3670_MONOMER or MetaCyc_GIW3_2559_MONOMER.
- H(+) + H(+) + NADH(2-) + dioxygen + 3-methylsalicylate ⇌ 3-methylcatechol + CO(2) + H2O + NAD(+) in the intracellular. salicylate,NADH:oxygen oxidoreductase (1-hydroxylating,decarboxylating) (EC 1.14.13.1), encoded by Reut_B3601 or Reut_B5805 or Reut_B5861.
- H(+) + H(+) + NADH(2-) + dioxygen + 4-Hydroxymethylsalicylate ⇌ 4-Hydroxymethylcatechol + CO(2) + H2O + NAD(+) in the intracellular. salicylate,NADH:oxygen oxidoreductase (1-hydroxylating,decarboxylating) (EC 1.14.13.1), encoded by Reut_B3601 or Reut_B5805 or Reut_B5861.
- 2 H(+) + NADH(2-) + dioxygen + 4-methylsalicylate ⇌ CO(2) + H2O + NAD(+) + 4-methylcatechol in the intracellular. salicylate,NADH:oxygen oxidoreductase (1-hydroxylating,decarboxylating) (EC 1.14.13.1), encoded by Reut_B3601 or Reut_B5805 or Reut_B5861 or MetaCyc_GIW3_3670_MONOMER or MetaCyc_GIW3_2559_MONOMER.
- H2O + 3-methylsalicylaldehyde + NAD(+) ⇌ H(+) + H(+) + NADH(2-) + 3-methylsalicylate in the intracellular. R06914 (EC 1.2.1.-), encoded by Reut_B3721.
- H2O + (1-naphthyl)methanol + NAD(+) ⇌ H(+) + NADH(2-) + dioxygen + 1-methylnaphthalene in the intracellular. R06916 (EC 1.14.13.-), encoded by Reut_A3036.
- H(+) + NADH(2-) + 1-naphthaldehyde ⇌ (1-naphthyl)methanol + NAD(+) in the intracellular. 1-hydroxymethylnaphthalene:NAD+ oxidoreductase (EC 1.1.1.1), encoded by Reut_B3677 or Reut_B4000 or Reut_B4710 or Reut_B4833 or Reut_B5201 or Reut_C6082 or Reut_C6089 or Reut_C6321.
- H2O + (2-naphthyl)methanol + NAD(+) ⇌ H(+) + NADH(2-) + dioxygen + 2-methylnaphthalene in the intracellular. R06926 (EC 1.14.13.-), encoded by Reut_A3036.
- H(+) + NADH(2-) + 2-naphthaldehyde ⇌ (2-naphthyl)methanol + NAD(+) in the intracellular. (2-naphthyl)methanol:NAD+ oxidoreductase (EC 1.1.1.1, 1.1.1.90), encoded by Reut_B3677 or Reut_B4000 or Reut_B4710 or Reut_B4833 or Reut_B5201 or Reut_C6082 or Reut_C6089 or Reut_C6321.
- H2O + 2-naphthaldehyde + NAD(+) ⇌ H(+) + H(+) + NADH(2-) + 2-naphthoate in the intracellular. R06928 (EC 1.2.1.-), encoded by Reut_B3721.
- H2O + 4-hydroxymethylsalicylaldehyde + NAD(+) ⇌ H(+) + H(+) + NADH(2-) + 4-Hydroxymethylsalicylate in the intracellular. R06935 (EC 1.2.1.-), encoded by Reut_B3721.
- H2O + 1-naphthaldehyde + NAD(+) ⇌ H(+) + H(+) + NADH(2-) + 1-naphthoate in the intracellular. R06918 (EC 1.2.1.-), encoded by Reut_B3721.
- H2O + NAD(+) + 2,5-dihydroxybenzoate ⇌ H(+) + NADH(2-) + salicylate + dioxygen in the intracellular. R07709 (EC 1.14.13.-), encoded by Reut_A3036.

Genes: Reut_B3601, Reut_B5805, Reut_B5861, MetaCyc_GIW3_3670_MONOMER, MetaCyc_GIW3_2559_MONOMER, Reut_B3721, Reut_A3036, Reut_B3677, Reut_B4000, Reut_B4710, Reut_B4833, Reut_B5201, Reut_C6082, Reut_C6089, Reut_C6321

Subsystem: Naphthalene degradation